L-ascorbate biosynthesis IV (animals, D-glucuronate pathway) in Roseitalea porphyridii
Subsystem of Roseitalea-porphyridii (paromita98/RECONSTRUCTION-OF-GENOME-SCALE-METABOLIC-MODEL), a genome-scale metabolic model of Roseitalea porphyridii. It holds 7 reactions and 1 gene.

1. rxn00449, EC 1.1.3.8
   H+ + L-Ascorbate → L-xylo-Hexulonolactone  (cytosol)
   Genes: NZ_CP036532_1_2606773_2605562

2. D-Glucono-1,5-lactone lactonohydrolase, EC 3.1.1.17
   H2O + Gluconolactone → H+ + GLCN  (cytosol)

3. L-Arabinono-1,5-lactone lactonohydrolase, EC 3.1.1.17
   H2O + L-Arabinono-1,5-lactone → H+ + L-Arabinonate  (cytosol)

4. L-Gulono-1,4-lactone lactonohydrolase, EC 3.1.1.17
   H2O + L-Gulonolactone ⇌ H+ + Gulonate  (cytosol)

5. L-gulono-1,4-lactone:oxygen 2-oxidoreductase, EC 1.1.3.8
   O2 + L-Gulonolactone → H2O2 + L-xylo-Hexulonolactone  (cytosol)
   Genes: NZ_CP036532_1_2606773_2605562

6. epsilon-Caprolactone lactonohydrolase, EC 3.1.1.17
   H2O + 2-Oxepanone → H+ + 6-Hydroxyhexanoate  (cytosol)

7. L-Dehydroascorbate lactonohydrolase, EC 3.1.1.17
   H2O + Dehydroascorbate → 2,3-Dioxo-L-gulonate  (cytosol)